L-histidine biosynthesis in Monoraphidium neglectum

Class: Amino-acid biosynthesis. Proteins placed by automatic annotation (unreviewed entries).

Sub-pathway: L-histidine from 5-phospho-alpha-D-ribose 1-diphosphate
Step 1 of 9: ATP phosphoribosyltransferase (EC 2.4.2.17). Genes: MNEG_8029 (A0A0D2KXA0), MNEG_3388 (A0A0D2LCW4)
  1-(5-phospho-beta-D-ribosyl)-ATP + diphosphate = 5-phospho-alpha-D-ribose 1-diphosphate + ATP [RHEA:18473]
Step 3 of 9: phosphoribosyl-AMP cyclohydrolase (EC 3.5.4.19); phosphoribosyl-ATP diphosphatase (EC 3.6.1.31). Genes: MNEG_0902 (A0A0D2N3Z5)
  1-(5-phospho-beta-D-ribosyl)-5'-AMP + H2O = 1-(5-phospho-beta-D-ribosyl)-5-[(5-phospho-beta-D-ribosylamino)methylideneamino]imidazole-4-carboxamide [RHEA:20049]
  1-(5-phospho-beta-D-ribosyl)-ATP + H2O = 1-(5-phospho-beta-D-ribosyl)-5'-AMP + diphosphate + H(+) [RHEA:22828]
Step 4 of 9: 1-(5-phosphoribosyl)-5-[(5-phosphoribosylamino)methylideneamino]imidazole-4-carboxamide isomerase (EC 5.3.1.16). Genes: MNEG_2209 (A0A0D2NM99)
  1-(5-phospho-beta-D-ribosyl)-5-[(5-phospho-beta-D-ribosylamino)methylideneamino]imidazole-4-carboxamide = 5-[(5-phospho-1-deoxy-D-ribulos-1-ylimino)methylamino]-1-(5-phospho-beta-D-ribosyl)imidazole-4-carboxamide [RHEA:15469]
Step 6 of 9: imidazoleglycerol-phosphate dehydratase (EC 4.2.1.19). Genes: MNEG_5250 (A0A0D2L796)
  D-erythro-1-(imidazol-4-yl)glycerol 3-phosphate = 3-(imidazol-4-yl)-2-oxopropyl phosphate + H2O [RHEA:11040]

Not placed at a step:
Other members. Genes: MNEG_3437 (A0A0D2K1R7)
